Organism: Segatella baroniae B14. Proteins placed by automatic annotation (unreviewed entries).

Member: aldose 1-epimerase (EC 5.1.3.3). Genes: PBR_2553 (D8DYQ8), PBR_2556 (D8DYR1)
  alpha-D-glucose = beta-D-glucose [RHEA:10264]

Pathway: hexose metabolism (carbohydrate metabolism) in Segatella baroniae B14.
